# Surgical Wound Dehiscence

Organism: Mus musculus
Source: Rat Genome Database disease ontology annotations
Evidence codes: ISO sequence orthology

Pathologic process consisting of a partial or complete disruption of the layers of a surgical wound.

Genes annotated directly (1):
- Hmgcr (3-hydroxy-3-methylglutaryl-Coenzyme A reductase): ISO PMID:19578821

Identifier: DOID:9009046
Parent terms: is a Postoperative Complications
